2-deoxy-D-ribose 1-phosphate degradation in Gemella haemolysans ATCC 10379

Class: Carbohydrate degradation. Proteins placed by automatic annotation (unreviewed entries).

Sub-pathway: D-glyceraldehyde 3-phosphate and acetaldehyde from 2-deoxy-alpha-D-ribose 1-phosphate
Step 2 of 2: deoxyribose-phosphate aldolase (EC 4.1.2.4). Genes: deoC (GEMHA0001_0324, C5NXZ0)
  2-deoxy-D-ribose 5-phosphate = D-glyceraldehyde 3-phosphate + acetaldehyde [RHEA:12821]
